Path2Models BMID000000141055: Reactions with no subsystem
Organism: Glycine max
32 reactions and 193 genes.

1. O3-acetyl-L-serine:thiosulfate 2-amino-2-carboxyethyltransferase (reducing, L-cysteine-forming) (MNXR15807_i), EC 2.5.1.47, 2.5.1.49, 4.2.99.8
   H(+) + thioredoxin + trioxidosulfanidosulfate(1-) + O-acetyl-L-serine zwitterion ⇌ thioredoxin disulfide + acetate + L-cysteine zwitterion + HSO(3)(-)  (intracellular)
   Genes: OAS-TL1 or OAS-TL3 or LOC100775420 or LOC100794958 or LOC100799081 or LOC100804065 or LOC100806420 or LOC100815330 or LOC100819100 or LOC547631

2. citrate oxaloacetate-lyase (forming acetate from the pro-S carboxymethyl group of citrate) (MNXR1171_i), EC 4.1.3.6
   citrate ⇌ acetate + oxaloacetate  (intracellular)
   Genes: LOC100499624 or LOC100775180 or LOC100781418 or LOC100784332 or LOC100787551 or LOC100795745 or LOC100800904 or LOC100801407 or LOC100805556 or LOC100817228 or LOC100818180

3. R02508 (MNXR15065_i), EC 2.5.1.48
   H(+) + succinate(2-) + cystathionine ⇌ L-cysteine zwitterion + O-succinyl-L-homoserinate(1-)  (intracellular)
   Genes: CGS2

4. Cysteine hydrogen-sulfide-lyase (adding HCN) (MNXR35775_i), EC 4.4.1.9
   2 H(+) + 3-cyano-L-alaninate + hydrogen sulfide ⇌ hydrogen cyanide + cysteine  (intracellular)
   Genes: OAS-TL3 or LOC100806420

5. Cyanohydrin aldehyde-lyase (cyanide-forming) (MNXR14810_i), EC 4.1.2.10, 4.1.2.11, 4.1.2.47
   hydrogen cyanide + aldehyde ⇌ cyanohydrin  (intracellular)
   Genes: LOC100820069

6. Cyanohydrin ketone-lyase (MNXR15157_i), EC 4.1.2.10, 4.1.2.11, 4.1.2.46, 4.1.2.47
   hydrogen cyanide + ketone ⇌ cyanohydrin  (intracellular)
   Genes: LOC100820069

7. R03157 (MNXR15262_i), EC 3.1.2.4, 6.2.1.-
   CoA + ATP + 3-hydroxypropanoate ⇌ 3-hydroxypropanoyl-CoA(4-) + ADP + phosphate  (intracellular)
   Genes: LOC100170729 or LOC100790810 or LOC100801676 or LOC100808892 or LOC100818188

8. 2-Propyn-1-al:NAD+ oxidoreductase (MNXR15207_i), EC 1.2.1.3
   H2O + prop-2-ynal + NAD(+) ⇌ 2 H(+) + NADH(2-) + propynoate  (intracellular)
   Genes: ALDH3H4 or ALDH2B2 or ALDH3H2 or ALDH3J1 or ALDH2B1 or ALDH2B7 or ALDH3J3 or ALDH3I1 or ALDH3F2 or ALDH3F1 or ALDH7B2 or ALDH2B4 or ALDH2B5 or ALDH3H3 or ALDH3J2

9. pyruvate:NAD+ 2-oxidoreductase (CoA-acetylating) (MNXR4132_i), EC 1.2.1.-, 1.2.1.51, 1.2.4.1, 1.8.1.4, 2.3.1.12
   CoA + pyruvate + NAD(+) ⇌ NADH(2-) + CO(2) + acetyl-CoA(4-)  (intracellular)
   Genes: LOC100777306 or LOC100778218 or LOC100780826 or LOC100781250 or LOC100782004 or LOC100786455 or LOC100788043 or LOC100793091 or LOC100799926 or LOC100800280 or LOC100802573 or LOC100803176 or LOC100804938 or LOC100805001 or LOC100809578 or LOC100811513 or LOC100816737 or LOC100817577 or LOC547523

10. Acetyl-CoA:carbon-dioxide ligase (ADP-forming) (MNXR48676_i), EC 6.4.1.2
   acetyl-CoA(4-) + Carboxybiotin-carboxyl-carrier protein ⇌ malonyl-CoA(5-) + Holo-[carboxylase]  (intracellular)
   Genes: ACCA-3 or ACCA-2 or LOC100777962 or LOC100778244 or LOC100778658 or LOC100803679 or LOC100807065 or accD or ACCC-2 or ACCB-2 or ACCA-1 or ACCC-3 or ACCB-1

11. biotin-carboxyl-carrier-protein:carbon-dioxide ligase (ADP-forming) (MNXR48675_i), EC 6.3.4.14
   ATP + bicarbonate + Holo-[carboxylase] ⇌ Carboxybiotin-carboxyl-carrier protein + ADP + phosphate  (intracellular)
   Genes: LOC100778658 or LOC100803679 or ACCC-2 or ACCC-3 or ACCA-3 or ACCA-2 or LOC100777962 or LOC100778244 or LOC100807065 or accD or ACCB-2 or ACCA-1 or ACCB-1

12. 3-methyl-2-oxobutanoate:[dihydrolipoyllysine-residue (2-methylpropanoyl)transferase] lipoyllysine 2-oxidoreductase (decarboxylating, acceptor-2-methylpropanoylating) (MNXR48459_i), EC 1.2.4.4
   H(+) + 3-methyl-2-oxobutanoate + Enzyme N6-(lipoyl)lysine ⇌ CO(2) + [Dihydrolipoyllysine-residue (2-methylpropanoyl)transferase] S-(2-methylpropanoyl)dihydrolipoyllysine  (intracellular)
   Genes: LOC100780597 or LOC100789693 or LOC100796766 or LOC100802853

13. (S)-3-Methyl-2-oxopentanoate:[dihydrolipoyllysine-residue (2-methylpropanoyl)transferase] lipoyllysine 2-oxidoreductase (decarboxylating, acceptor-2-methylpropanoylating) (MNXR48658_i), EC 1.2.4.4
   H(+) + (S)-3-methyl-2-oxovalerate + Enzyme N6-(lipoyl)lysine ⇌ CO(2) + [Dihydrolipoyllysine-residue (2-methylpropanoyl)transferase] S-(2-methylbutanoyl)dihydrolipoyllysine  (intracellular)
   Genes: LOC100780597 or LOC100789693 or LOC100796766 or LOC100802853

14. 4-methyl-2-oxopentanoate:[dihydrolipoyllysine-residue (2-methylpropanoyl)transferase] lipoyllysine 2-oxidoreductase (decarboxylating, acceptor-2-methylpropanoylating) (MNXR48460_i), EC 1.2.4.4
   H(+) + 4-methyl-2-oxopentanoate + Enzyme N6-(lipoyl)lysine ⇌ CO(2) + [Dihydrolipoyllysine-residue (2-methylpropanoyl)transferase] S-(3-methylbutanoyl)dihydrolipoyllysine  (intracellular)
   Genes: LOC100780597 or LOC100789693 or LOC100796766 or LOC100802853

15. 2-Oxoglutarate dehydrogenase complex (MNXR595_i), EC 1.2.1.52, 1.2.4.2, 1.8.1.4, 2.3.1.61
   CoA + 2-oxoglutarate + NAD(+) ⇌ NADH(2-) + CO(2) + succinyl-CoA(5-)  (intracellular)
   Genes: LOC100781680 or LOC100782004 or LOC100786978 or LOC100788043 or LOC100799149 or LOC100803176 or LOC100809578 or LOC100813488 or LOC100816277 or LOC547523

16. 2-oxoglutarate:[dihydrolipoyllysine-residue succinyltransferase]-lipoyllysine 2-oxidoreductase (decarboxylating, acceptor-succinylating) (MNXR48458_i), EC 1.2.4.2
   2 H(+) + 2-oxoglutarate + Enzyme N6-(lipoyl)lysine ⇌ CO(2) + [Dihydrolipoyllysine-residue succinyltransferase] S-succinyldihydrolipoyllysine  (intracellular)
   Genes: LOC100781680 or LOC100782004 or LOC100786978 or LOC100788043 or LOC100799149 or LOC100803176 or LOC100809578 or LOC100813488 or LOC100816277 or LOC547523

17. L-phenylalanine,NADPH:oxygen oxidoreductase (N-hydroxylating, decarboxylating) (MNXR18287_i), EC 1.14.13.124
   2 H(+) + 2 dioxygen + 2 NADPH + L-phenylalanine ⇌ CO(2) + 3 H2O + (Z)-phenylacetaldoxime + 2 NADP(+)  (intracellular)
   Genes: LOC100779934

18. RXN-13158.c (MNXR5662_i), EC 1.1.1.85
   NAD(+) + (2R,3S)-3-isopropylmalate(2-) ⇌ NADH(2-) + CO(2) + 4-methyl-2-oxopentanoate  (intracellular)
   Genes: LOC100793433 or LOC100807689

19. flavanone,NADPH:oxygen oxidoreductase (MNXR12634_i), EC 1.14.13.88
   2 H2O + 5,7,3',4',5'-pentahydroxyflavanone + 2 NADP(+) ⇌ 2 H(+) + 2 dioxygen + (S)-naringenin + 2 NADPH  (intracellular)
   Genes: W1

20. flavanone,NADPH:oxygen oxidoreductase (MNXR60182_i), EC 1.14.13.88
   2 H(+) + kaempferol + 2 dioxygen + 2 NADPH ⇌ myricetin + 2 H2O + 2 NADP(+)  (intracellular)
   Genes: W1

21. flavanone,NADPH:oxygen oxidoreductase (MNXR12556_i), EC 1.14.13.88
   2 H(+) + (+)-dihydrokaempferol + 2 dioxygen + 2 NADPH ⇌ (+)-dihydromyricetin + 2 H2O + 2 NADP(+)  (intracellular)
   Genes: W1

22. flavanone,NADPH:oxygen oxidoreductase (MNXR60184_i), EC 1.14.13.88
   2 H(+) + 2 dioxygen + 2 NADPH + Apigenin ⇌ Tricetin + 2 H2O + 2 NADP(+)  (intracellular)
   Genes: W1

23. 7,4'-dihydroxyflavone,NADPH:oxygen oxidoreductase (isoflavanone-forming) (MNXR60482_i), EC 1.14.13.86
   2 H(+) + dioxygen + 2 NADPH + 7,4'-Dihydroxyflavone ⇌ 2,4',7-trihydroxyisoflavanone + H2O + 2 NADP(+)  (intracellular)
   Genes: IFS1 or IFS2

24. apigenin,NADPH:oxygen oxidoreductase (isoflavanone-forming) (MNXR57209_i), EC 1.14.13.86
   H2O + 2-hydroxy-2,3-dihydrogenistein + 2 NADP(+) ⇌ 2 H(+) + dioxygen + 2 NADPH + Apigenin  (intracellular)
   Genes: IFS1 or IFS2

25. squalene synthase (MNXR55919_i), EC 2.5.1.21
   H(+) + 2 Farnesyl diphosphate + NADPH ⇌ 2 diphosphate(3-) + squalene + NADP(+)  (intracellular)
   Genes: LOC100775983 or LOC547940

26. Cystathionine L-homocysteine-lyase (deaminating) (MNXR14767_i), EC 4.4.1.8
   H2O + cystathionine ⇌ homocysteine zwitterion + NH4(+) + pyruvate  (intracellular)
   Genes: LOC100786470 or LOC100812354

27. 2-Acetolactate pyruvate-lyase (carboxylating) (MNXR56370_i), EC 2.2.1.6
   pyruvate + 2-Hydroxyethyl-ThPP ⇌ H(+) + 2-acetyllactate + Thiamine diphosphate  (intracellular)
   Genes: LOC100779210 or LOC100783934 or LOC100798203 or LOC100810297 or AHAS3

28. citrate hydroxymutase (MNXR30608_i), EC 4.2.1.3
   isocitrate(3-) ⇌ citrate  (intracellular)
   Genes: LOC100499625 or LOC100778506 or LOC100793264 or LOC100794803 or LOC100810088 or LOC100811955

29. methanol:hydrogen-peroxide oxidoreductase (MNXR4427_i), EC 1.11.1.21, 1.11.1.6, 1.11.1.7
   2 H2O + formaldehyde ⇌ methanol + hydrogen peroxide  (intracellular)
   Genes: CAT3 or CAT5 or LOC100775837 or LOC100775970 or LOC100776019 or LOC100776496 or LOC100783523 or LOC100777390 or LOC100777463 or LOC100777946 or LOC100779031 or LOC100780750 or LOC100781063 or LOC100782549 or LOC100783115 or LOC100783236 or LOC100786161 or LOC100786233 or LOC100786765 or LOC100787073 or LOC100787637 or LOC100788562 or LOC100789628 or LOC100790279 or LOC100791275 or LOC100792775 or LOC100793327 or LOC100793330 or LOC100793440 or LOC100795020 or LOC100795676 or LOC100796737 or LOC100797313 or LOC100797875 or LOC100798144 or LOC100798229 or LOC100799516 or LOC100799691 or LOC100803114 or LOC100803223 or LOC547499 or LOC100803637 or LOC100803663 or LOC100804350 or LOC100804620 or LOC100804765 or LOC100806595 or LOC100806700 or LOC100806951 or LOC100807430 or LOC100809245 or POD or LOC100811277 or LOC100811641 or LOC100812082 or LOC100812478 or LOC100812961 or LOC100813250 or PER1 or LOC100814964 or LOC100815142 or LOC100815708 or LOC100816459 or LOC100816487 or LOC100817030 or LOC100817540 or LOC100819937 or LOC100820056 or 100820238 or LOC100820340 or LOC100820616 or LOC100820620 or LOC547499 or CAT1 or CAT4 or PRX2 or PRX3 or LOC547871 or LOC547872 or LOC547873 or Ep

30. succinate:acceptor oxidoreductase (MNXR56677_i), EC 1.3.99.1
   AH2 + fumarate(2-) ⇌ succinate(2-) + an oxidized electron acceptor  (intracellular)
   Genes: LOC100796630 or LOC100802169 or LOC100815377 or LOC100818379

31. 3-isopropylmalate dehydratase (MNXR6217_i), EC 4.2.1.33
   (2S)-2-isopropylmalate(2-) ⇌ (2R,3S)-3-isopropylmalate(2-)  (intracellular)
   Genes: LOC100780547 or LOC100787098 or LOC100782688 or LOC100809737

32. BIOMASS_REACTION
   glycine + L-tyrosine zwitterion + L-aspartate(1-) + L-lysinium(1+) + L-threonine zwitterion + L-isoleucine zwitterion + L-leucine zwitterion + L-valine zwitterion + L-argininium(1+) + L-asparagine zwitterion + glutamate(1-) + L-glutamine zwitterion + L-proline + L-histidine zwitterion + L-alanine zwitterion + L-serine + L-cysteine zwitterion + L-methionine zwitterion + L-phenylalanine + L-tryptophan zwitterion + AMP + GMP(3-) + CMP + UMP(2-) + dAMP + dGMP(2-) + dCMP(2-) + dTMP + glycogen + ATP → ADP + phosphate + biomass  (biomass)